Pathway: Longevity regulating pathway - Myotis yumanensis (Yuma myotis)
KEGG pathway myum04211
Organism: Myotis yumanensis (Yuma myotis) (Eukaryotes > Animals > Mammals > Chiroptera)
Projected from a reference pathway through KEGG orthologs, so not all of it need apply to this organism.
Class: Organismal Systems > Aging

[Interactions and regulation (reference wiring, genes placed by orthology)]
KL inhibits INSR and IRS1/IRS2.
INSR activates IRS1/IRS2.
IRS1/IRS2 activates PIK3CD group (PIK3CD, PIK3CA, PIK3CB, PIK3R3, PIK3R1, PIK3R2).
PIK3CD group activates Phosphatidylinositol-3,4,5-trisphosphate.
Phosphatidylinositol-3,4,5-trisphosphate activates AKT2/AKT3/AKT1.
AKT2/AKT3/AKT1 activates ADCY1 group (ADCY1, ADCY2, ADCY3, ADCY4, ADCY5, ADCY6, ADCY7, ADCY8, ADCY9).
AKT2/AKT3/AKT1 activates MTOR/RPTOR/AKT1S1 by phosphorylation.
AKT2/AKT3/AKT1 inhibits the complex of TSC2 + TSC1.
AKT2/AKT3/AKT1 inhibits FOXO1/FOXO3 by phosphorylation.
ADCY1 group activates 3',5'-Cyclic AMP.
3',5'-Cyclic AMP activates PRKACB/PRKACA.
PRKACB/PRKACA inhibits FOXO1/FOXO3 by phosphorylation.
PRKACB/PRKACA induces expression of EHMT2/EHMT1.
FOXO1/FOXO3 induces expression of SOD2, CAT and ATG5.
The complex of TSC2 + TSC1 inhibits RHEB.
RHEB activates MTOR/RPTOR/AKT1S1.
MTOR/RPTOR/AKT1S1 activates RPS6KB1/RPS6KB2 by phosphorylation.
MTOR/RPTOR/AKT1S1 inhibits the complex of ULK1 + RB1CC1 + ATG13 + ATG101 and EIF4EBP1/139004799 [EIF4EBP1] by phosphorylation.
EIF4EBP1/139004799 [EIF4EBP1] inhibits EIF4E/EIF4E1B/EIF4E2.
139017652 [INS]/139018550 [INS] activates INSR.
IGF1 activates IGF1R.
IGF1R activates HRAS/KRAS/NRAS.
HRAS/KRAS/NRAS activates PIK3CD group.
KL inhibits IGF1R.
Sirolimus activates MTOR/RPTOR/AKT1S1.
ADIPOQ activates ADIPOR1/ADIPOR2.
ADIPOR1/ADIPOR2 activates APPL1.
APPL1 activates Calcium cation.
Calcium cation activates CAMKK2.
CAMKK2 activates PRKAA2 group (PRKAA2, PRKAA1, PRKAB2, PRKAB1, PRKAG1, PRKAG3, PRKAG2) and CAMK4 by phosphorylation.
PRKAA2 group activates the complex of TSC2 + TSC1 by phosphorylation.
PRKAA2 group activates NAD+.
PRKAA2 group inhibits MTOR/RPTOR/AKT1S1.
PRKAA2 group activates FOXO1/FOXO3.
NAD+ activates SIRT1.
SIRT1 activates PPARGC1A and FOXO1/FOXO3.
SIRT1 inhibits BAX, TP53, NFKB1/RELA and PPARG.
CAMK4 indirectly induces expression of PPARGC1A.
Metformin indirectly activates PRKAA2 group.
Metformin indirectly inhibits MTOR/RPTOR/AKT1S1.
AMP indirectly activates STK11.
STK11 activates PRKAA2 group by phosphorylation.
TP53 induces expression of SESN1/SESN3/SESN2.
SESN1/SESN3/SESN2 activates PRKAA2 group.
Resveratrol indirectly activates SIRT1.

[Genes]
PIK3CD (139002846): (RefSeq) phosphatidylinositol 4,5-bisphosphate 3-kinase catalytic subunit delta isoform isoform X1 [K00922; EC 2.7.1.153]
PIK3CA (139004081): (RefSeq) phosphatidylinositol 4,5-bisphosphate 3-kinase catalytic subunit alpha isoform [K00922; EC 2.7.1.153]
PIK3CB (139022390): (RefSeq) phosphatidylinositol 4,5-bisphosphate 3-kinase catalytic subunit beta isoform isoform X1 [K00922; EC 2.7.1.153]
BAX (138999802): apoptosis regulator BAX [K02159]
NFKB1 (138992969): nuclear factor NF-kappa-B p105 subunit [K02580]
PIK3R3 (139003233): (RefSeq) phosphatidylinositol 3-kinase regulatory subunit gamma [K02649]
PIK3R1 (139008634): (RefSeq) phosphatidylinositol 3-kinase regulatory subunit alpha isoform X1 [K02649]
PIK3R2 (139011132): (RefSeq) phosphatidylinositol 3-kinase regulatory subunit beta [K02649]
HRAS (139018599): (RefSeq) GTPase HRas isoform X1 [K02833]
EIF4E (138993266): translation initiation factor 4E [K03259]
EIF4E1B (139011689): translation initiation factor 4E [K03259]
EIF4E2 (139015111): translation initiation factor 4E [K03259]
CAT (139018859): catalase [K03781; EC 1.11.1.6]
PRKACB (139003501): protein kinase A [K04345; EC 2.7.11.11]
PRKACA (139011016): protein kinase A [K04345; EC 2.7.11.11]
ATF4 (139007581): cyclic AMP-dependent transcription factor ATF-4 [K04374]
ATF2 (139015220): cyclic AMP-dependent transcription factor ATF-2 [K04450]
TP53 (138994016): tumor protein p53 [K04451]
AKT2 (138997067): RAC serine/threonine-protein kinase [K04456; EC 2.7.11.1]
AKT3 (138999269): RAC serine/threonine-protein kinase [K04456; EC 2.7.11.1]
AKT1 (139008629): RAC serine/threonine-protein kinase [K04456; EC 2.7.11.1]
139017652: insulin-like [K04526]
139018550: insulin-like [K04526]
INSR (139011275): insulin receptor [K04527; EC 2.7.10.1]
SOD2 (139012054): superoxide dismutase, Fe-Mn family [K04564; EC 1.15.1.1]
RPS6KB1 (138994707): ribosomal protein S6 kinase beta [K04688; EC 2.7.11.1]
RPS6KB2 (139018814): ribosomal protein S6 kinase beta [K04688; EC 2.7.11.1]
RELA (139018756): transcription factor p65 [K04735]
IGF1R (138998477): insulin-like growth factor 1 receptor [K05087; EC 2.7.10.1]
IGF1 (139007459): insulin-like growth factor 1 [K05459]
CAMK4 (139008801): calcium/calmodulin-dependent protein kinase IV [K05869; EC 2.7.11.17]
CREB1 (139014962): cyclic AMP-responsive element-binding protein 1 [K05870]
IRS2 (139006078): insulin receptor substrate 2 [K07187]
PRKAA2 (139003409): (RefSeq) 5'-AMP-activated protein kinase catalytic subunit alpha-2 isoform X1 [K07198; EC 2.7.11.31]
PRKAA1 (139008502): (RefSeq) 5'-AMP-activated protein kinase catalytic subunit alpha-1 [K07198; EC 2.7.11.31]
PRKAB2 (138995516): 5'-AMP-activated protein kinase, regulatory beta subunit [K07199]
PRKAB1 (138997719): 5'-AMP-activated protein kinase, regulatory beta subunit [K07199]
PRKAG1 (139007172): 5'-AMP-activated protein kinase, regulatory gamma subunit [K07200]
PRKAG3 (139015020): 5'-AMP-activated protein kinase, regulatory gamma subunit [K07200]
PRKAG2 (139016062): 5'-AMP-activated protein kinase, regulatory gamma subunit [K07200]
FOXO1 (139006658): forkhead box protein O1 [K07201]
PPARGC1A (138997151): alpha peroxisome proliferator-activated receptor gamma coactivator 1-alpha [K07202]
MTOR (139002866): (RefSeq) serine\/threonine-protein kinase mTOR isoform X1 [K07203; EC 2.7.11.1]
RPTOR (138993896): (RefSeq) regulatory-associated protein of mTOR isoform X1 [K07204]
139004799: eukaryotic translation initiation factor 4E binding protein 1 [K07205]
EIF4EBP1 (139005991): eukaryotic translation initiation factor 4E binding protein 1 [K07205]
TSC1 (139020663): tuberous sclerosis 1 [K07206]
TSC2 (139009177): tuberous sclerosis 2 [K07207]
RHEB (139016064): Ras homolog enriched in brain [K07208]
ADIPOQ (139004007): adiponectin [K07296]
ADIPOR1 (138999266): adiponectin receptor [K07297]
ADIPOR2 (139006802): adiponectin receptor [K07297]
STK11 (139010776): serine/threonine-protein kinase 11 [K07298; EC 2.7.11.1]
CAMKK2 (138997976): calcium/calmodulin-dependent protein kinase kinase 2 [K07359; EC 2.7.11.17]
KRAS (139007267): (RefSeq) GTPase KRas isoform X1 [K07827]
NRAS (138995405): (RefSeq) GTPase NRas [K07828]
ADCY1 (139016597): adenylate cyclase 1 [K08041; EC 4.6.1.1]
ADCY2 (139008573): adenylate cyclase 2 [K08042; EC 4.6.1.1]
ADCY3 (139019732): adenylate cyclase 3 [K08043; EC 4.6.1.1]
ADCY4 (139018554): adenylate cyclase 4 [K08044; EC 4.6.1.1]
ADCY5 (139003913): adenylate cyclase 5 [K08045; EC 4.6.1.1]
ADCY6 (139007180): adenylate cyclase 6 [K08046; EC 4.6.1.1]
ADCY7 (138997007): adenylate cyclase 7 [K08047; EC 4.6.1.1]
ADCY8 (138993237): adenylate cyclase 8 [K08048; EC 4.6.1.1]
ADCY9 (139009105): adenylate cyclase 9 [K08049; EC 4.6.1.1]
ATG13 (139018913): (RefSeq) autophagy-related protein 13 isoform X1 [K08331]
ATG5 (139012296): (RefSeq) autophagy protein 5 isoform X1 [K08339]
PPARG (139022444): peroxisome proliferator-activated receptor gamma [K08530]
APPL1 (138992232): (RefSeq) DCC-interacting protein 13-alpha isoform X1 [K08733]
139016446: cyclic AMP-responsive element-binding protein 5 [K09047]
CREB3L4 (138995702): cyclic AMP-responsive element-binding protein 3 [K09048]
CREB3L3 (139010842): cyclic AMP-responsive element-binding protein 3 [K09048]
CREB3L2 (139016231): cyclic AMP-responsive element-binding protein 3 [K09048]
CREB3L1 (139018904): cyclic AMP-responsive element-binding protein 3 [K09048]
CREB3 (139021062): cyclic AMP-responsive element-binding protein 3 [K09048]
ATF6B (139012673): cyclic AMP-dependent transcription factor ATF-6 beta [K09049]
FOXO3 (139012279): forkhead box protein O3 [K09408]
SESN1 (139012277): sestrin 1/3 [K10141]
SESN3 (139017473): sestrin 1/3 [K10141]
SIRT1 (139021958): NAD-dependent protein deacetylase sirtuin 1 [K11411; EC 2.3.1.286]
EHMT2 (139012685): [histone H3]-lysine9 N-trimethyltransferase EHMT [K11420; EC 2.1.1.355]
EHMT1 (139020614): [histone H3]-lysine9 N-trimethyltransferase EHMT [K11420; EC 2.1.1.355]
KL (139005117): klotho [K14756; EC 3.2.1.31]
IRS1 (139015066): insulin receptor substrate 1 [K16172]
AKT1S1 (139000057): (RefSeq) proline-rich AKT1 substrate 1 [K16184]
RB1CC1 (138993192): (RefSeq) RB1-inducible coiled-coil protein 1 isoform X1 [K17589]
ATG101 (139007111): (RefSeq) autophagy-related protein 101 [K19730]
SESN2 (139003079): sestrin 2 [K20394]
ULK1 (138997758): (RefSeq) serine\/threonine-protein kinase ULK1 [K21357; EC 2.7.11.1]
